# Exopolysaccharide biosynthesis - Solanum verrucosum
KEGG pathway sver00543
Organism: Solanum verrucosum (Eukaryotes > Plants > Eudicots > Nightshade family)
Projected from a reference pathway through KEGG orthologs, so not all of it need apply to this organism.
Only part of this genome's gene assignments is listed here.
Class: Metabolism > Glycan biosynthesis and metabolism

Genes:
125839915: serine acetyltransferase 1, chloroplastic [K00640; EC 2.3.1.30]
